# Fatty acid degradation - Abyssogena phaseoliformis symbiont
KEGG pathway aphf00071
Organism: Abyssogena phaseoliformis symbiont (Prokaryotes > Bacteria > other Gammaproteobacteria > unclassified Gammaproteobacteria)
Genes are placed on KEGG's reference pathway by orthology. The organism may not use every step.
Class: Metabolism > Lipid metabolism

beta-Oxidation (module M00087, partly present):
1) Palmitoyl-CoA => trans-Hexadec-2-enoyl-CoA. Palmitoyl-CoA + FAD <=> trans-Hexadec-2-enoyl-CoA + FADH2 (R01279, EC 1.3.99.-). Catalysed by acyl-CoA dehydrogenase: fadE (CVPH_0692).
2) trans-Hexadec-2-enoyl-CoA <=> (S)-3-Hydroxyhexadecanoyl-CoA. Reaction R04738. No gene is listed for this step.
3) (S)-3-Hydroxyhexadecanoyl-CoA <=> 3-Oxopalmitoyl-CoA. (S)-3-Hydroxyhexadecanoyl-CoA + NAD+ <=> 3-Oxopalmitoyl-CoA + NADH + H+ (R04737, EC 1.1.1.35). Catalysed by 3-hydroxyacyl-CoA dehydrogenase: fadB (CVPH_0691).
4) 3-Oxopalmitoyl-CoA <=> Tetradecanoyl-CoA + Acetyl-CoA. Tetradecanoyl-CoA + Acetyl-CoA <=> CoA + 3-Oxopalmitoyl-CoA (R03991, EC 2.3.1.16). Catalysed by acetyl-CoA acyltransferase: fadA (CVPH_0690).
5) Tetradecanoyl-CoA => trans-Tetradec-2-enoyl-CoA. Tetradecanoyl-CoA + FAD <=> trans-Tetradec-2-enoyl-CoA + FADH2 (R03990, EC 1.3.99.-). Catalysed by acyl-CoA dehydrogenase: fadE.
6) trans-Tetradec-2-enoyl-CoA <=> (S)-3-Hydroxytetradecanoyl-CoA. Reaction R04740. No gene is listed for this step.
7) (S)-3-Hydroxytetradecanoyl-CoA <=> 3-Oxotetradecanoyl-CoA. (S)-3-Hydroxytetradecanoyl-CoA + NAD+ <=> 3-Oxotetradecanoyl-CoA + NADH (R04739, EC 1.1.1.35). Catalysed by 3-hydroxyacyl-CoA dehydrogenase: fadB.
8) 3-Oxotetradecanoyl-CoA <=> Lauroyl-CoA + Acetyl-CoA. Lauroyl-CoA + Acetyl-CoA <=> CoA + 3-Oxotetradecanoyl-CoA (R03858, EC 2.3.1.16). Catalysed by acetyl-CoA acyltransferase: fadA.
9) Lauroyl-CoA => 2-trans-Dodecenoyl-CoA. Lauroyl-CoA + FAD <=> 2-trans-Dodecenoyl-CoA + FADH2 (R03857, EC 1.3.99.-). Catalysed by acyl-CoA dehydrogenase: fadE.
10) 2-trans-Dodecenoyl-CoA <=> (S)-3-Hydroxydodecanoyl-CoA. Reaction R04170. No gene is listed for this step.
11) (S)-3-Hydroxydodecanoyl-CoA <=> 3-Oxododecanoyl-CoA. (S)-3-Hydroxydodecanoyl-CoA + NAD+ <=> 3-Oxododecanoyl-CoA + NADH + H+ (R04741, EC 1.1.1.35). Catalysed by 3-hydroxyacyl-CoA dehydrogenase: fadB.
12) 3-Oxododecanoyl-CoA <=> Decanoyl-CoA + Acetyl-CoA. Decanoyl-CoA + Acetyl-CoA <=> CoA + 3-Oxododecanoyl-CoA (R04742, EC 2.3.1.16). Catalysed by acetyl-CoA acyltransferase: fadA.
13) Decanoyl-CoA => trans-Dec-2-enoyl-CoA. Decanoyl-CoA + FAD <=> trans-Dec-2-enoyl-CoA + FADH2 (R04754, EC 1.3.99.-). Catalysed by acyl-CoA dehydrogenase: fadE.
14) trans-Dec-2-enoyl-CoA <=> (S)-Hydroxydecanoyl-CoA. Reaction R04744. No gene is listed for this step.
15) (S)-Hydroxydecanoyl-CoA <=> 3-Oxodecanoyl-CoA. (S)-Hydroxydecanoyl-CoA + NAD+ <=> 3-Oxodecanoyl-CoA + NADH + H+ (R04743, EC 1.1.1.35). Catalysed by 3-hydroxyacyl-CoA dehydrogenase: fadB.
16) 3-Oxodecanoyl-CoA <=> Octanoyl-CoA + Acetyl-CoA. Octanoyl-CoA + Acetyl-CoA <=> CoA + 3-Oxodecanoyl-CoA (R03778, EC 2.3.1.16). Catalysed by acetyl-CoA acyltransferase: fadA.
17) Octanoyl-CoA => trans-Oct-2-enoyl-CoA. Octanoyl-CoA + FAD <=> trans-Oct-2-enoyl-CoA + FADH2 (R03777, EC 1.3.99.-). Catalysed by acyl-CoA dehydrogenase: fadE.
18) trans-Oct-2-enoyl-CoA <=> (S)-3-Hydroxyoctanoyl-CoA. Reaction R04746. No gene is listed for this step.
19) (S)-3-Hydroxyoctanoyl-CoA <=> 3-Oxooctanoyl-CoA. (S)-3-Hydroxyoctanoyl-CoA + NAD+ <=> 3-Oxooctanoyl-CoA + NADH + H+ (R04745, EC 1.1.1.35). Catalysed by 3-hydroxyacyl-CoA dehydrogenase: fadB.
20) 3-Oxooctanoyl-CoA <=> Hexanoyl-CoA + Acetyl-CoA. Hexanoyl-CoA + Acetyl-CoA <=> CoA + 3-Oxooctanoyl-CoA (R04747, EC 2.3.1.16). Catalysed by acetyl-CoA acyltransferase: fadA.
21) Hexanoyl-CoA => trans-Hex-2-enoyl-CoA. Hexanoyl-CoA + FAD <=> trans-Hex-2-enoyl-CoA + FADH2 (R04751, EC 1.3.99.-). Catalysed by acyl-CoA dehydrogenase: fadE.
22) trans-Hex-2-enoyl-CoA <=> (S)-Hydroxyhexanoyl-CoA. Reaction R04749. No gene is listed for this step.
23) (S)-Hydroxyhexanoyl-CoA <=> 3-Oxohexanoyl-CoA. (S)-Hydroxyhexanoyl-CoA + NAD+ <=> 3-Oxohexanoyl-CoA + NADH + H+ (R04748, EC 1.1.1.35). Catalysed by 3-hydroxyacyl-CoA dehydrogenase: fadB.
24) 3-Oxohexanoyl-CoA <=> Butanoyl-CoA + Acetyl-CoA. Acetyl-CoA + Butanoyl-CoA <=> CoA + 3-Oxohexanoyl-CoA (R01177, EC 2.3.1.16). Catalysed by acetyl-CoA acyltransferase: fadA.
25) Butanoyl-CoA => Crotonoyl-CoA. Butanoyl-CoA + FAD <=> FADH2 + Crotonoyl-CoA (R01175, EC 1.3.99.-). Catalysed by acyl-CoA dehydrogenase: fadE.
26) Crotonoyl-CoA <=> (S)-3-Hydroxybutanoyl-CoA. Reaction R03026. No gene is listed for this step.
27) (S)-3-Hydroxybutanoyl-CoA <=> Acetoacetyl-CoA. (S)-3-Hydroxybutanoyl-CoA + NAD+ <=> Acetoacetyl-CoA + NADH + H+ (R01975, EC 1.1.1.35). Catalysed by 3-hydroxyacyl-CoA dehydrogenase: fadB.
28) Acetoacetyl-CoA <=> Acetyl-CoA. 2 Acetyl-CoA <=> CoA + Acetoacetyl-CoA (R00238, EC 2.3.1.16). Catalysed by acetyl-CoA acyltransferase: fadA.

Further reactions:
- Hexadecanoic acid <=> Palmitoyl-CoA. ATP + Hexadecanoic acid + CoA <=> AMP + Palmitoyl-CoA + Diphosphate (R01280, EC 6.2.1.3). Catalysed by long-chain-fatty-acid---CoA ligase: fadD (CVPH_0688).

Modules complete in this genome:
- beta-Oxidation, acyl-CoA synthesis (M00086)
